Organism: Gossypium hirsutum
Source: MapMan bin assignment (PLAZA 5.0)

Genes assigned to this bin (4):
Gohir.A05G047900, Gohir.A06G095600, Gohir.D05G049800, Gohir.D06G095700

MapMan bin: Protein biosynthesis > translation initiation > Pre-Initiation Complex (PIC) module > eIF3 mRNA-to-PIC binding complex > component eIF3l
Identifier: 17.4.1.3.12
Parent bin: Protein biosynthesis > translation initiation > Pre-Initiation Complex (PIC) module > eIF3 mRNA-to-PIC binding complex
